Fatty acid beta-oxidation in Comamonas aquatica DA1877

Class: Lipid metabolism. Proteins placed by automatic annotation (unreviewed entries).

Member: 3-hydroxyacyl-CoA dehydrogenase (EC 1.1.1.35). Genes: AX13_03915 (A0A014MCX3), AX13_17900 (A0A014NL42), AX13_17770 (A0A014QAF5)
  a (3S)-3-hydroxyacyl-CoA + NAD(+) = a 3-oxoacyl-CoA + NADH + H(+) [RHEA:22432]
Other members. Genes: AX13_14125 (A0A014NMU2), AX13_00595 (A0A014NQM5)
